Isoleucine, leucine, valine biosynthesis in Halomonas elongata DSM 2581

Genome GCF_000196875.2 (Gammaproteobacteria); 11 of 11 orthologous groups present.

- IlvA, Threonine deaminase (COG1171; EC 4.3.1.19): HELO_RS00110 (WP_262983967.1, 506 aa), HELO_RS12365 (WP_013333007.1, 418 aa), HELO_RS14605 (WP_013333416.1, 332 aa)
  L-threonine = 2-oxobutanoate + NH4(+)
- IlvB, Acetolactate synthase large subunit (COG0028; EC 2.2.1.6): HELO_RS01545 (WP_013331051.1, 543 aa), HELO_RS01735 (WP_041601844.1, 574 aa), HELO_RS09690 (WP_013332517.1, 531 aa), HELO_RS16005 (WP_013333690.1, 529 aa)
  2 pyruvate + H(+) = (2S)-2-acetolactate + CO2
- IlvH, Acetolactate synthase small subunit (COG0440; EC 2.2.1.6): HELO_RS01740 (WP_013331089.1, 163 aa)
  2 pyruvate + H(+) = (2S)-2-acetolactate + CO2
- IlvC, Ketol-acid reductoisomerase (COG0059; EC 1.1.1.86): HELO_RS01755 (WP_013331092.1, 338 aa)
  (1) (2R)-2,3-dihydroxy-3-methylbutanoate + NADP(+) = (2S)-2-acetolactate + NADPH + H(+). (2) (2R,3R)-2,3-dihydroxy-3-methylpentanoate + NADP(+) = (S)-2-ethyl-2-hydroxy-3-oxobutanoate + NADPH + H(+)
- IlvD, Dihydroxyacid dehydratase (COG0129; EC 4.2.1.9): HELO_RS02765 (WP_013331277.1, 562 aa), HELO_RS03630 (WP_013331435.1, 614 aa), HELO_RS09900 (WP_013332553.1, 599 aa), HELO_RS09920 (WP_013332556.1, 585 aa), HELO_RS14440 (WP_013333384.1, 628 aa)
  (2R)-2,3-dihydroxy-3-methylbutanoate = 3-methyl-2-oxobutanoate + H2O
- LeuA, Isopropylmalate synthase (COG0119; EC 2.3.3.13): HELO_RS00685 (WP_013330891.1, 319 aa), HELO_RS03875 (WP_013331482.1, 568 aa), HELO_RS10665 (WP_013332691.1, 299 aa)
  3-methyl-2-oxobutanoate + acetyl-CoA + H2O = (2S)-2-isopropylmalate + CoA + H(+)
- LeuC, 3-isopropylmalate dehydratase large subunit (COG0065; EC 4.2.1.33): HELO_RS06740 (WP_041601972.1, 479 aa)
  (2R,3S)-3-isopropylmalate = (2S)-2-isopropylmalate
- LeuD, 3-isopropylmalate dehydratase small subunit (COG0066; EC 4.2.1.33): HELO_RS06745 (WP_013331989.1, 214 aa)
  (2R,3S)-3-isopropylmalate = (2S)-2-isopropylmalate
- IlvE, Branched-chain amino acid aminotransferase (COG0115; EC 2.6.1.42): HELO_RS01885 (WP_013331112.1, 366 aa), HELO_RS05395 (WP_013331757.1, 280 aa), HELO_RS10365 (WP_013332633.1, 324 aa)
  L-leucine + 2-oxoglutarate = 4-methyl-2-oxopentanoate + L-glutamate
- AspB, Alanine aminotransferase (COG0436; EC 2.6.1.2): HELO_RS05455 (WP_013331769.1, 409 aa), HELO_RS09705 (WP_013332520.1, 399 aa), HELO_RS15355 (WP_013333563.1, 405 aa), HELO_RS17130 (WP_013333874.1, 390 aa)
  L-alanine + 2-oxoglutarate = pyruvate + L-glutamate
- TyrB, Aromatic amino acid transferase (COG1448; EC 2.6.1.57): HELO_RS06840 (WP_013332008.1, 395 aa)
  an aromatic L-alpha-amino acid + 2-oxoglutarate = an aromatic oxo-acid + L-glutamate
